Organism: Albugo candida. Proteins placed by automatic annotation (unreviewed entries).

Sub-pathway: CO(2) and NH(3) from urea (urease route)
Step 1 of 1: urease (EC 3.5.1.5). Genes: BN9_052110 (A0A024GD29)
  urea + 2 H2O + H(+) = hydrogencarbonate + 2 NH4(+) [RHEA:20557]

Pathway: urea degradation (nitrogen metabolism) in Albugo candida.
